L-lysine biosynthesis via DAP pathway in Rhizoctonia solani 123E

Class: Amino-acid biosynthesis. Proteins placed by automatic annotation (unreviewed entries).

Sub-pathway: (S)-tetrahydrodipicolinate from L-aspartate
Step 2 of 4: aspartate-semialdehyde dehydrogenase (EC 1.2.1.11). Genes: V565_112180 (A0A074RWA9)
  L-aspartate 4-semialdehyde + phosphate + NADP(+) = 4-phospho-L-aspartate + NADPH + H(+) [RHEA:24284]
